A KEGG organism pathway
Organism: Candidatus Syntrophocurvum alkaliphilum (Prokaryotes > Bacteria > Clostridia > Syntrophocurvum)
Genes are placed on KEGG's reference pathway by orthology. The organism may not use every step.

Reactions
- Amylose <=> Starch (R02110, EC 2.4.1.18). Catalysed by 1,4-alpha-glucan branching enzyme: SYNTR_0653.
- UDP-glucose => Amylose. UDP-glucose + Amylose <=> UDP + Amylose (R00292, EC 2.4.1.11). Catalysed by glycogen synthase: SYNTR_0652.
- Starch => D-Glucose 1-phosphate. Starch + Orthophosphate <=> Amylose + D-Glucose 1-phosphate (R02111, EC 2.4.1.1). Catalysed by 4-alpha-glucanotransferase: SYNTR_0654.
- D-Glucose 1-phosphate <=> D-Glucose 6-phosphate (R08639, EC 5.4.2.2). Catalysed by phosphomannomutase / phosphoglucomutase: SYNTR_1527.
- D-Glucose => D-Glucose 6-phosphate. ATP + D-Glucose <=> ADP + D-Glucose 6-phosphate (R00299, EC 2.7.1.2). Catalysed by glucokinase: SYNTR_1778.
- D-Glucose 6-phosphate <=> D-Fructose 6-phosphate (R00771, EC 5.3.1.9). Catalysed by glucose/mannose-6-phosphate isomerase: SYNTR_1777.
- Maltose => D-Glucose + Amylose. Amylose + n D-Glucose <=> n Maltose (R05196, EC 2.4.1.25). Catalysed by 4-alpha-glucanotransferase: SYNTR_0654.

Name of this pathway: Starch and sucrose metabolism - Candidatus Syntrophocurvum alkaliphilum
KEGG pathway salq00500
Class: Metabolism > Carbohydrate metabolism
